1,4-dihydroxy-2-naphthoate biosynthesis in Paraburkholderia atlantica

Class: Quinol/quinone metabolism. Proteins placed by automatic annotation (unreviewed entries).

Sub-pathway: 1,4-dihydroxy-2-naphthoate from chorismate
Step 6 of 7: 1,4-dihydroxy-2-naphthoyl-CoA synthase (EC 4.1.3.36). Genes: menB (HDG40_001638, A0A6I1PSY3)
  2-succinylbenzoyl-CoA + H(+) = 1,4-dihydroxy-2-naphthoyl-CoA + H2O [RHEA:26562]
